AGORA2 Turicibacter sanguinis ERR2230131: Glycerophospholipid metabolism (part 1 of 2)
Organism: Turicibacter sanguinis ERR2230131
154 reactions and 23 genes.

reaction | equation | compartment | EC | gene rule | PMID
anteisoheptadecanoyl-UDP-glucosyltransferase (monoglucosyl) | 1,2-Dianteisoheptadecanoyl-sn-glycerol + UDPglucose ⇌ H+ + Monoglucosyl-1,2 dianteisoheptadecanoylglycerol + UDP | cytosol | - | ERR2230131.contigs.RAST.CDS.851 or ERR2230131.contigs.RAST.CDS.1632 | -
anteisoheptadecanoyl-UDP-glucosyltransferase (diglucosyl) | Monoglucosyl-1,2 dianteisoheptadecanoylglycerol + UDPglucose ⇌ Diglucosyl-1,2 dianteisoheptadecanoylglycerol + H+ + UDP | cytosol | - | ERR2230131.contigs.RAST.CDS.1632 or ERR2230131.contigs.RAST.CDS.851 | -
14-methyl-hexa-decanoyl-ACP[acyl-carrier-protein] transferase | 14-methyl-hexa-decanoyl-ACP + CoA ⇌ acyl carrier protein + fa12coa,Anteiso-C17:0 CoA Anteisoheptadecanoyl-CoA | cytosol | 2.3.1.180 | ERR2230131.contigs.RAST.CDS.1728 | -
2-methylbutanoyl-CoA[acyl-carrier-protein] transferase | 2-methylbutanoyl-CoA(4-) + acyl carrier protein ⇌ 2-methylbutanoyl-ACP,2-methylbutyryl-ACP + CoA | cytosol | 2.3.1.180 | ERR2230131.contigs.RAST.CDS.1728 | -
12-methyl-tetra-decanoyl-ACP[acyl-carrier-protein] transferase | 12-methyl-tetra-decanoyl-ACP + CoA ⇌ acyl carrier protein + fa4coa,Anteiso-C15:0 CoA Anteisopentadecanoyl-CoA | cytosol | 2.3.1.180 | ERR2230131.contigs.RAST.CDS.1728 | -
2-methylpropionyl-CoA[acyl-carrier-protein] transferase | acyl carrier protein + isobutyryl-CoA(4-) ⇌ 2-methylpropionyl-ACP,isobutyryl-ACP + CoA | cytosol | 2.3.1.180 | ERR2230131.contigs.RAST.CDS.1728 | -
14-methyl-pentadecanoyl-ACP[acyl-carrier-protein] transferase | 14-methyl-pentadecanoyl-ACP + CoA ⇌ acyl carrier protein + fa6coa,Iso-C16:0 CoA Isohexadecanoyl-CoA | cytosol | 2.3.1.180 | ERR2230131.contigs.RAST.CDS.1728 | -
15-methyl-hexa-decanoyl-ACP[acyl-carrier-protein] transferase | 15-methyl-hexa-decanoyl-ACP + CoA ⇌ acyl carrier protein + fa11coa, Iso-C17:0 CoA Isoheptadecanoyl-CoA | cytosol | 2.3.1.180 | ERR2230131.contigs.RAST.CDS.1728 | -
13-methyl-tetra-decanoyl-ACP[acyl-carrier-protein] transferase | 13-methyl-tetra-decanoyl-ACP + CoA ⇌ acyl carrier protein + fa3coa,Iso-C15:0 CoA Isopentadecanoyl-CoA | cytosol | 2.3.1.180 | ERR2230131.contigs.RAST.CDS.1728 | -
12-methyl-tridecanoyl-ACP[acyl-carrier-protein] transferase | 12-methyl-tridecanoyl-ACP + CoA ⇌ acyl carrier protein + fa1coa,Iso-C14:0 CoA Isotetradecanoyl-CoA | cytosol | 2.3.1.180 | ERR2230131.contigs.RAST.CDS.1728 | -
3-methylbutanoyl-CoA[acyl-carrier-protein] transferase | acyl carrier protein + Isovaleryl-CoA ⇌ 3-methylbutanoyl-ACP,isovaleryl-ACP + CoA | cytosol | 2.3.1.180 | ERR2230131.contigs.RAST.CDS.1728 | -
hexadecanoyl-ACP[acyl-carrier-protein] transferase | CoA + Palmitoyl-ACP (n-C16:0ACP) ⇌ acyl carrier protein + Palmitoyl-CoA (n-C16:0CoA) | cytosol | 2.3.1.180 | ERR2230131.contigs.RAST.CDS.1728 | -
stearyl-ACP[acyl-carrier-protein] transferase | CoA + Octadecanoyl-ACP (n-C18:0ACP) ⇌ acyl carrier protein + Stearoyl-CoA (n-C18:0CoA) | cytosol | 2.3.1.180 | ERR2230131.contigs.RAST.CDS.1728 | -
tetradecanoyl-ACP[acyl-carrier-protein] transferase | CoA + Myristoyl-ACP (n-C14:0ACP) ⇌ acyl carrier protein + Tetradecanoyl-CoA (n-C14:0CoA) | cytosol | 2.3.1.180 | ERR2230131.contigs.RAST.CDS.1728 | -
myristoyl-1-acylglycerol-3-phosphate O-acyltransferase | 1-tetradecanoyl-sn-glycerol 3-phosphate + Tetradecanoyl-CoA (n-C14:0CoA) → CoA + 1,2-ditetradecanoyl-sn-glycerol 3-phosphate | cytosol | 2.3.1.51 | ERR2230131.contigs.RAST.CDS.1836 | -
CDP-diacylglycerol synthetase (n-C14:0) | CTP + H+ + 1,2-ditetradecanoyl-sn-glycerol 3-phosphate → CDP-1,2-ditetradecanoylglycerol + Diphosphate | cytosol | 2.7.7.41 | ERR2230131.contigs.RAST.CDS.788 | -
Phosphatidylglycerol synthase (n-C14:0) | CDP-1,2-ditetradecanoylglycerol + Glycerol 3-phosphate → CMP + H+ + Phosphatidylglycerophosphate (ditetradecanoyl, n-C14:0) | cytosol | 2.7.8.5 | ERR2230131.contigs.RAST.CDS.1582 | -
stearoyl-1-acylglycerol-3-phosphate O-acyltransferase | 1-octadecanoyl-sn-glycerol 3-phosphate + Stearoyl-CoA (n-C18:0CoA) → CoA + 1,2-dioctadecanoyl-sn-glycerol 3-phosphate | cytosol | 2.3.1.51 | ERR2230131.contigs.RAST.CDS.1836 | -
CDP-diacylglycerol synthetase (n-C18:0) | CTP + H+ + 1,2-dioctadecanoyl-sn-glycerol 3-phosphate → CDP-1,2-dioctadecanoylglycerol + Diphosphate | cytosol | 2.7.7.41 | ERR2230131.contigs.RAST.CDS.788 | -
Phosphatidylglycerol synthase (n-C18:0) | CDP-1,2-dioctadecanoylglycerol + Glycerol 3-phosphate → CMP + H+ + Phosphatidylglycerophosphate (dioctadecanoyl, n-C18:0) | cytosol | 2.7.8.5 | ERR2230131.contigs.RAST.CDS.1582 | -
phosphatidylglycerol phosphate phosphatase (n-C18:0) | H2O + Phosphatidylglycerophosphate (dioctadecanoyl, n-C18:0) → Phosphatidylglycerol (dioctadecanoyl, n-C18:0) + phosphate | cytosol | 3.1.3.27 | - | -
stearoyl-cardiolipin synthase | 2 Phosphatidylglycerol (dioctadecanoyl, n-C18:0) ⇌ cardiolipin (tetraoctadecanoyl, n-C18:0) + Glycerol | cytosol | 2.7.8.- | ERR2230131.contigs.RAST.CDS.969 or ERR2230131.contigs.RAST.CDS.1521 or ERR2230131.contigs.RAST.CDS.443 or ERR2230131.contigs.RAST.CDS.2658 or ERR2230131.contigs.RAST.CDS.2676 | -
myristoyl-cardiolipin synthase | 2 Phosphatidylglycerol (ditetradecanoyl, n-C14:0) ⇌ cardiolipin (tetratetradecanoyl, n-C14:0) + Glycerol | cytosol | 2.7.8.- | ERR2230131.contigs.RAST.CDS.2658 or ERR2230131.contigs.RAST.CDS.2676 or ERR2230131.contigs.RAST.CDS.443 or ERR2230131.contigs.RAST.CDS.1521 or ERR2230131.contigs.RAST.CDS.969 | -
palmitoyl-cardiolipin synthase | 2 Phosphatidylglycerol (dihexadecanoyl, n-C16:0) ⇌ cardiolipin (tetrahexadecanoyl, n-C16:0) + Glycerol | cytosol | 2.7.8.- | ERR2230131.contigs.RAST.CDS.969 or ERR2230131.contigs.RAST.CDS.1521 or ERR2230131.contigs.RAST.CDS.443 or ERR2230131.contigs.RAST.CDS.2676 or ERR2230131.contigs.RAST.CDS.2658 | -
anteisopentadecanoyl-cardiolipin synthase | 2 Phosphatidylglycerol (12-methyl-tetradecanoyl, anteiso-C15) ⇌ cardiolipin (12-methyl-tetradecanoyl, anteiso-C15) + Glycerol | cytosol | 2.7.8.- | ERR2230131.contigs.RAST.CDS.2676 or ERR2230131.contigs.RAST.CDS.2658 or ERR2230131.contigs.RAST.CDS.443 or ERR2230131.contigs.RAST.CDS.1521 or ERR2230131.contigs.RAST.CDS.969 | -
anteisoheptadecanoyl-cardiolipin synthase | 2 Phosphatidylglycerol (14-methyl-hexadecanoyl, anteiso-C17) ⇌ cardiolipin (14-methyl-hexadecanoyl, anteiso-C17) + Glycerol | cytosol | 2.7.8.- | ERR2230131.contigs.RAST.CDS.443 or ERR2230131.contigs.RAST.CDS.2658 or ERR2230131.contigs.RAST.CDS.2676 or ERR2230131.contigs.RAST.CDS.969 or ERR2230131.contigs.RAST.CDS.1521 | -
isotetradecanoyl-cardiolipin synthase | 2 Phosphatidylglycerol (12-methyltridecanoyl, iso-C14) ⇌ cardiolipin (12-methyl-tridecanoyl, iso-C14) + Glycerol | cytosol | 2.7.8.- | ERR2230131.contigs.RAST.CDS.2676 or ERR2230131.contigs.RAST.CDS.2658 or ERR2230131.contigs.RAST.CDS.443 or ERR2230131.contigs.RAST.CDS.1521 or ERR2230131.contigs.RAST.CDS.969 | -
isopentadecanoyl-cardiolipin synthase | 2 Phosphatidylglycerol (13-methyltetradecanoyl, iso-C15) ⇌ cardiolipin (13-methyl-tetradecanoyl, iso-C15) + Glycerol | cytosol | 2.7.8.- | ERR2230131.contigs.RAST.CDS.1521 or ERR2230131.contigs.RAST.CDS.969 or ERR2230131.contigs.RAST.CDS.2676 or ERR2230131.contigs.RAST.CDS.2658 or ERR2230131.contigs.RAST.CDS.443 | -
isohexadecanoyl-cardiolipin synthase | 2 Phosphatidylglycerol (14-methylpentadecanoyl, iso-C16) ⇌ cardiolipin (14-methyl-pentadecanoyl, iso-C16) + Glycerol | cytosol | 2.7.8.- | ERR2230131.contigs.RAST.CDS.1521 or ERR2230131.contigs.RAST.CDS.969 or ERR2230131.contigs.RAST.CDS.2658 or ERR2230131.contigs.RAST.CDS.2676 or ERR2230131.contigs.RAST.CDS.443 | -
isoheptadecanoyl-cardiolipin synthase | 2 Phosphatidylglycerol (15-methyl-hexadecanoyl, iso-C17) ⇌ cardiolipin (15-methyl-hexadecanoyl, iso-C17) + Glycerol | cytosol | 2.7.8.- | ERR2230131.contigs.RAST.CDS.1521 or ERR2230131.contigs.RAST.CDS.969 or ERR2230131.contigs.RAST.CDS.2658 or ERR2230131.contigs.RAST.CDS.2676 or ERR2230131.contigs.RAST.CDS.443 | -
Glycerol dehydrogenase | Glycerol + NAD+ → glycerone + H+ + NADH | cytosol | 1.1.1.6 | ERR2230131.contigs.RAST.CDS.808 | -
Glycerol Kinase | ATP + Glycerol → ADP + Glycerol 3-phosphate + H+ | cytosol | 2.7.1.30 | ERR2230131.contigs.RAST.CDS.1475 | -
glycerol-3-phosphate acyltransferase (C12:0) | Dodecanoyl-ACP (n-C12:0ACP) + Glycerol 3-phosphate → 1-acyl-sn-glycerol 3-phosphate(2-) + acyl carrier protein | cytosol | 2.3.1.15 | ERR2230131.contigs.RAST.CDS.529 and ERR2230131.contigs.RAST.CDS.1768 | -
1-tetradecanoyl-sn-glycerol 3-phosphate O-acyltransferase (n-C12:0) | 1-acyl-sn-glycerol 3-phosphate(2-) + Dodecanoyl-ACP (n-C12:0ACP) → acyl carrier protein + 1,2-didodecanoyl-sn-glycerol 3-phosphate | cytosol | 2.3.1.51 | ERR2230131.contigs.RAST.CDS.1836 | -
CDP-diacylglycerol synthetase (n-C12:0) | CTP + H+ + 1,2-didodecanoyl-sn-glycerol 3-phosphate → CDP-1,2-didodecanoylglycerol + Diphosphate | cytosol | 2.7.7.41 | ERR2230131.contigs.RAST.CDS.788 | -
Phosphatidylglycerol synthase (n-C12:0) | CDP-1,2-didodecanoylglycerol + Glycerol 3-phosphate → CMP + H+ + Phosphatidylglycerophosphate (didodecanoyl, n-C12:0) | cytosol | 2.7.8.5 | ERR2230131.contigs.RAST.CDS.1582 | -
Lysophospholipase L1 (2-acylglycerophosphotidate, n-C12:0) | 1-acyl-sn-glycerol 3-phosphate(2-) + H2O → laurate + Glycerol 3-phosphate + H+ | cytosol | 3.1.1.5 | ERR2230131.contigs.RAST.CDS.794 | -
glycerol-3-phosphate acyltransferase (C14:0) | Glycerol 3-phosphate + Myristoyl-ACP (n-C14:0ACP) → 1-tetradecanoyl-sn-glycerol 3-phosphate + acyl carrier protein | cytosol | 2.3.1.15 | ERR2230131.contigs.RAST.CDS.529 and ERR2230131.contigs.RAST.CDS.1768 | -
1-tetradecanoyl-sn-glycerol 3-phosphate O-acyltransferase (n-C14:0) | 1-tetradecanoyl-sn-glycerol 3-phosphate + Myristoyl-ACP (n-C14:0ACP) → acyl carrier protein + 1,2-ditetradecanoyl-sn-glycerol 3-phosphate | cytosol | 2.3.1.51 | ERR2230131.contigs.RAST.CDS.1836 | -
Lysophospholipase L1 (2-acylglycerophosphotidate, n-C14:0) | 1-tetradecanoyl-sn-glycerol 3-phosphate + H2O → Glycerol 3-phosphate + H+ + tetradecanoate (n-C14:0) | cytosol | 3.1.1.5 | ERR2230131.contigs.RAST.CDS.794 | -
glycerol-3-phosphate acyltransferase (C14:1) | Glycerol 3-phosphate + cis-tetradec-7-enoyl-[acyl-carrier protein] (n-C14:1) → 1-tetradec-7-enoyl-sn-glycerol 3-phosphate + acyl carrier protein | cytosol | 2.3.1.15 | ERR2230131.contigs.RAST.CDS.1768 and ERR2230131.contigs.RAST.CDS.529 | -
1-tetradec-7-enoyl-sn-glycerol 3-phosphate O-acyltransferase (n-C14:1) | 1-tetradec-7-enoyl-sn-glycerol 3-phosphate + cis-tetradec-7-enoyl-[acyl-carrier protein] (n-C14:1) → acyl carrier protein + 1,2-ditetradec-7-enoyl-sn-glycerol 3-phosphate | cytosol | 2.3.1.51 | ERR2230131.contigs.RAST.CDS.1836 | -
CDP-diacylglycerol synthetase (n-C14:1) | CTP + H+ + 1,2-ditetradec-7-enoyl-sn-glycerol 3-phosphate → CDP-1,2-ditetradec-7-enoylglycerol + Diphosphate | cytosol | 2.7.7.41 | ERR2230131.contigs.RAST.CDS.788 | -
Phosphatidylglycerol synthase (n-C14:1) | CDP-1,2-ditetradec-7-enoylglycerol + Glycerol 3-phosphate → CMP + H+ + Phosphatidylglycerophosphate (ditetradec-7-enoyl, n-C14:1) | cytosol | 2.7.8.5 | ERR2230131.contigs.RAST.CDS.1582 | -
Lysophospholipase L1 (2-acylglycerophosphotidate, n-C14:1) | 1-tetradec-7-enoyl-sn-glycerol 3-phosphate + H2O → Glycerol 3-phosphate + H+ + tetradecenoate (n-C14:1) | cytosol | 3.1.1.5 | ERR2230131.contigs.RAST.CDS.794 | -
glycerol-3-phosphate acyltransferase (C16:0) | Glycerol 3-phosphate + Palmitoyl-ACP (n-C16:0ACP) → 1-hexadecanoyl-sn-glycerol 3-phosphate + acyl carrier protein | cytosol | 2.3.1.15 | ERR2230131.contigs.RAST.CDS.1768 and ERR2230131.contigs.RAST.CDS.529 | -
palmitoyl-1-acylglycerol-3-phosphate O-acyltransferase | 1-hexadecanoyl-sn-glycerol 3-phosphate + Palmitoyl-CoA (n-C16:0CoA) → CoA + 1,2-dihexadecanoyl-sn-glycerol 3-phosphate | cytosol | 2.3.1.51 | ERR2230131.contigs.RAST.CDS.1836 | -
CDP-diacylglycerol synthetase (n-C16:0) | CTP + H+ + 1,2-dihexadecanoyl-sn-glycerol 3-phosphate → CDP-1,2-dihexadecanoylglycerol + Diphosphate | cytosol | 2.7.7.41 | ERR2230131.contigs.RAST.CDS.788 | -
Phosphatidylglycerol synthase (n-C16:0) | CDP-1,2-dihexadecanoylglycerol + Glycerol 3-phosphate → CMP + H+ + Phosphatidylglycerophosphate (dihexadecanoyl, n-C16:0) | cytosol | 2.7.8.5 | ERR2230131.contigs.RAST.CDS.1582 | -
1-hexadecanoyl-sn-glycerol 3-phosphate O-acyltransferase (n-C16:0) | 1-hexadecanoyl-sn-glycerol 3-phosphate + Palmitoyl-ACP (n-C16:0ACP) → acyl carrier protein + 1,2-dihexadecanoyl-sn-glycerol 3-phosphate | cytosol | 2.3.1.51 | ERR2230131.contigs.RAST.CDS.1836 | -
Lysophospholipase L1 (2-acylglycerophosphotidate, n-C16:0) | 1-hexadecanoyl-sn-glycerol 3-phosphate + H2O → Glycerol 3-phosphate + H+ + Hexadecanoate (n-C16:0) | cytosol | 3.1.1.5 | ERR2230131.contigs.RAST.CDS.794 | -
glycerol-3-phosphate acyltransferase (C16:1) | Glycerol 3-phosphate + cis-hexadec-9-enoyl-[acyl-carrier protein] (n-C16:1) → 1-hexadec-9-enoyl-sn-glycerol 3-phosphate + acyl carrier protein | cytosol | 2.3.1.15 | ERR2230131.contigs.RAST.CDS.529 and ERR2230131.contigs.RAST.CDS.1768 | -
1-hexadec-7-enoyl-sn-glycerol 3-phosphate O-acyltransferase (n-C16:1) | 1-hexadec-9-enoyl-sn-glycerol 3-phosphate + cis-hexadec-9-enoyl-[acyl-carrier protein] (n-C16:1) → acyl carrier protein + 1,2-dihexadec-9-enoyl-sn-glycerol 3-phosphate | cytosol | 2.3.1.51 | ERR2230131.contigs.RAST.CDS.1836 | -
CDP-diacylglycerol synthetase (n-C16:1) | CTP + H+ + 1,2-dihexadec-9-enoyl-sn-glycerol 3-phosphate → CDP-1,2-dihexadec-9-enoylglycerol + Diphosphate | cytosol | 2.7.7.41 | ERR2230131.contigs.RAST.CDS.788 | -
Phosphatidylglycerol synthase (n-C16:1) | CDP-1,2-dihexadec-9-enoylglycerol + Glycerol 3-phosphate → CMP + H+ + Phosphatidylglycerophosphate (dihexadec-9-enoyl, n-C16:1) | cytosol | 2.7.8.5 | ERR2230131.contigs.RAST.CDS.1582 | -
Lysophospholipase L1 (2-acylglycerophosphotidate, n-C16:1) | 1-hexadec-9-enoyl-sn-glycerol 3-phosphate + H2O → Glycerol 3-phosphate + H+ + Hexadecenoate (n-C16:1) | cytosol | 3.1.1.5 | ERR2230131.contigs.RAST.CDS.794 | -
glycerol-3-phosphate acyltransferase (C18:0) | Glycerol 3-phosphate + Octadecanoyl-ACP (n-C18:0ACP) → 1-octadecanoyl-sn-glycerol 3-phosphate + acyl carrier protein | cytosol | 2.3.1.15 | ERR2230131.contigs.RAST.CDS.529 and ERR2230131.contigs.RAST.CDS.1768 | -
1-octadecanoyl-sn-glycerol 3-phosphate O-acyltransferase (n-C18:0) | 1-octadecanoyl-sn-glycerol 3-phosphate + Octadecanoyl-ACP (n-C18:0ACP) → acyl carrier protein + 1,2-dioctadecanoyl-sn-glycerol 3-phosphate | cytosol | 2.3.1.51 | ERR2230131.contigs.RAST.CDS.1836 | -
Lysophospholipase L1 (2-acylglycerophosphotidate, n-C18:0) | 1-octadecanoyl-sn-glycerol 3-phosphate + H2O → Glycerol 3-phosphate + H+ + octadecanoate (n-C18:0) | cytosol | 3.1.1.5 | ERR2230131.contigs.RAST.CDS.794 | -
glycerol-3-phosphate acyltransferase (C18:1) | Glycerol 3-phosphate + cis-octadec-11-enoyl-[acyl-carrier protein] (n-C18:1) → 1-octadec-11-enoyl-sn-glycerol 3-phosphate + acyl carrier protein | cytosol | 2.3.1.15 | ERR2230131.contigs.RAST.CDS.1768 and ERR2230131.contigs.RAST.CDS.529 | -
1-octadec-7-enoyl-sn-glycerol 3-phosphate O-acyltransferase (n-C18:1) | 1-octadec-11-enoyl-sn-glycerol 3-phosphate + cis-octadec-11-enoyl-[acyl-carrier protein] (n-C18:1) → acyl carrier protein + 1,2-dioctadec-11-enoyl-sn-glycerol 3-phosphate | cytosol | 2.3.1.51 | ERR2230131.contigs.RAST.CDS.1836 | -
CDP-diacylglycerol synthetase (n-C18:1) | CTP + H+ + 1,2-dioctadec-11-enoyl-sn-glycerol 3-phosphate → CDP-1,2-dioctadec-11-enoylglycerol + Diphosphate | cytosol | 2.7.7.41 | ERR2230131.contigs.RAST.CDS.788 | -
Phosphatidylglycerol synthase (n-C18:1) | CDP-1,2-dioctadec-11-enoylglycerol + Glycerol 3-phosphate → CMP + H+ + Phosphatidylglycerophosphate (dioctadec-11-enoyl, n-C18:1) | cytosol | 2.7.8.5 | ERR2230131.contigs.RAST.CDS.1582 | -
Lysophospholipase L1 (2-acylglycerophosphotidate, n-C18:1) | 1-octadec-11-enoyl-sn-glycerol 3-phosphate + H2O → Glycerol 3-phosphate + H+ + octadecenoate (n-C18:1) | cytosol | 3.1.1.5 | ERR2230131.contigs.RAST.CDS.794 | -
anteisopentadecanoyl-glycerol-3-phosphate O-acyltransferase | fa4coa,Anteiso-C15:0 CoA Anteisopentadecanoyl-CoA + Glycerol 3-phosphate + H+ → 1-anteisopentadecanoyl-sn-glycerol 3-phosphate (12-methyl-tetradecanoyl, anteiso-C15) + CoA | cytosol | 2.3.1.15 | ERR2230131.contigs.RAST.CDS.529 and ERR2230131.contigs.RAST.CDS.1768 | -
anteisopentadecanoyl-1-acylglycerol-3-phosphate O-acyltransferase | 1-anteisopentadecanoyl-sn-glycerol 3-phosphate (12-methyl-tetradecanoyl, anteiso-C15) + fa4coa,Anteiso-C15:0 CoA Anteisopentadecanoyl-CoA → CoA + H+ + 1,2-dianteisopentadecanoyl-sn-glycerol 3-phosphate (12-methyl-tetradecanoyl, anteiso-C15) | cytosol | 2.3.1.51 | ERR2230131.contigs.RAST.CDS.1836 | -
anteisopentadecanoyl-phosphatidate cytidylyltransferase | CTP + H+ + 1,2-dianteisopentadecanoyl-sn-glycerol 3-phosphate (12-methyl-tetradecanoyl, anteiso-C15) → CDP-1,2-dianteisopentadecanoylglycerol (12-methyl-tetradecanoyl, anteiso-C15) + Diphosphate | cytosol | 2.7.7.41 | ERR2230131.contigs.RAST.CDS.788 | -
anteisopentadecanoyl-CDPdiacylglycerolsn-glycerol-3-phosphate 3-phosphatidyltransferase | CDP-1,2-dianteisopentadecanoylglycerol (12-methyl-tetradecanoyl, anteiso-C15) + Glycerol 3-phosphate → CMP + H+ + Phosphatidylglycerophosphate (12-methyl-tetradecanoyl, anteiso-C15) | cytosol | 2.7.8.5 | ERR2230131.contigs.RAST.CDS.1582 | -
anteisoheptadecanoyl-glycerol-3-phosphate O-acyltransferase | fa12coa,Anteiso-C17:0 CoA Anteisoheptadecanoyl-CoA + Glycerol 3-phosphate → 1-anteisoheptadecanoyl-sn-glycerol 3-phosphate (14-methyl-hexadecanoyl, anteiso-C17) + CoA | cytosol | 2.3.1.15 | ERR2230131.contigs.RAST.CDS.1768 and ERR2230131.contigs.RAST.CDS.529 | -
anteisoheptadecanoyl-1-acylglycerol-3-phosphate O-acyltransferase | 1-anteisoheptadecanoyl-sn-glycerol 3-phosphate (14-methyl-hexadecanoyl, anteiso-C17) + fa12coa,Anteiso-C17:0 CoA Anteisoheptadecanoyl-CoA → CoA + 1,2-dianteisoheptadecanoyl-sn-glycerol 3-phosphate (14-methyl-hexadecanoyl, anteiso-C17) | cytosol | 2.3.1.51 | ERR2230131.contigs.RAST.CDS.1836 | -
anteisoheptadecanoyl-phosphatidate cytidylyltransferase | CTP + H+ + 1,2-dianteisoheptadecanoyl-sn-glycerol 3-phosphate (14-methyl-hexadecanoyl, anteiso-C17) → CDP-1,2-dianteisoheptadecanoylglycerol (14-methyl-hexadecanoyl, anteiso-C17) + Diphosphate | cytosol | 2.7.7.41 | ERR2230131.contigs.RAST.CDS.788 | -
anteisoheptadecanoyl-CDPdiacylglycerolsn-glycerol-3-phosphate 3-phosphatidyltransferase | CDP-1,2-dianteisoheptadecanoylglycerol (14-methyl-hexadecanoyl, anteiso-C17) + Glycerol 3-phosphate → CMP + H+ + Phosphatidylglycerophosphate (14-methyl-hexadecanoyl, anteiso-C17) | cytosol | 2.7.8.5 | ERR2230131.contigs.RAST.CDS.1582 | -
anteisoheptadecanoyl-Phosphatidylglycerophosphate phosphohydrolase | H2O + Phosphatidylglycerophosphate (14-methyl-hexadecanoyl, anteiso-C17) → Phosphatidylglycerol (14-methyl-hexadecanoyl, anteiso-C17) + phosphate | cytosol | 3.1.3.27 | - | -
anteisoheptadecanoyl-CDPdiacylglycerol-serine O-phosphatidyltransferase | CDP-1,2-dianteisoheptadecanoylglycerol (14-methyl-hexadecanoyl, anteiso-C17) + L-serine → CMP + H+ + Phosphatidylserine (14-methyl-hexadecanoyl, anteiso-C17) | cytosol | 2.7.8.8 | - | -
anteisoheptadecanoyl-phosphatidylserine decarboxylase | H+ + Phosphatidylserine (14-methyl-hexadecanoyl, anteiso-C17) → CO2 + Phosphatidylethanolamine (14-methyl-hexadecanoyl, anteiso-C17) | cytosol | 4.1.1.65 | - | -